# transport > Major Intrinsic Proteins > unspecified

Organism: Physcomitrium patens
Source: MapMan bin assignment (MapMan 3, cosmoss V1.6)

Genes assigned to this bin (5):
Pp1s13_445V6.1 Pp1s37_249V6.1 Pp1s37_249V6.2 Pp1s76_20V6.1 Pp1s91_35V6.1

Identifier: 34.19.99
Parent bin: transport > Major Intrinsic Proteins
